Aeromonas_bestiarum_S25_bc25__testmultiplegenomes_RAST_fbamodel_SEED_model (TheMEMOLab/SalmonMicrobialGenomeAtlas_SMGA): Carbon fixation in photosynthetic organisms
Organism: Aeromonas bestiarum
3 reactions and 3 genes.
The model file names no subsystems; reactions are grouped by the subsystem or pathway that their identifiers have in BiGG, VMH, KEGG or MetaCyc, so a group may be only a fragment of its pathway.

1. Sedoheptulose 1,7-bisphosphate D-glyceraldehyde-3-phosphate-lyase (rxn01334_c0), EC 4.1.2.-, 4.1.2.13
   Sedoheptulose 1,7-bisphosphate ⇌ Glycerone-phosphate + D-Erythrose4-phosphate  (cytosol_0)
   Genes: Aeromonas_bestiarum_S25_bc25__testmultiplegenomes.RAST.CDS.943

2. D Fructose 6 phosphate D glyceraldehyde 3 phosphate glycolaldehyde transferase (rxn00785_c0), EC 2.2.1.1
   D-fructose-6-phosphate + Glyceraldehyde3-phosphate ⇌ D-Xylulose5-phosphate + D-Erythrose4-phosphate  (cytosol_0)
   Genes: Aeromonas_bestiarum_S25_bc25__testmultiplegenomes.RAST.CDS.1384

3. ATP:D-ribulose-5-phosphate 1-phosphotransferase (rxn01111_c0), EC 2.7.1.19
   ATP + D-Ribulose5-phosphate → ADP + H+ + D-Ribulose 1,5-bisphosphate  (cytosol_0)
   Genes: Aeromonas_bestiarum_S25_bc25__testmultiplegenomes.RAST.CDS.1143

Genes: Aeromonas_bestiarum_S25_bc25__testmultiplegenomes.RAST.CDS.943, Aeromonas_bestiarum_S25_bc25__testmultiplegenomes.RAST.CDS.1384, Aeromonas_bestiarum_S25_bc25__testmultiplegenomes.RAST.CDS.1143